Organism: Zea mays
Source: MapMan bin assignment (PLAZA 5.0)

Subgroup 1 (20):
LOC100191433, LOC100191505, LOC100191669, LOC100193109, LOC100194277, LOC100216854, LOC100274290, LOC100279236, LOC100280417, LOC100281770, LOC100285947, LOC100382507, LOC103625690, LOC103626931, LOC103633172, LOC103651184, Zm00001eb173870, Zm00001eb300830, Zm00001eb370500, Zm00001eb398440

Subgroup 2 (2):
LOC103639174, LOC100273928

Subgroup 3 (3):
- LOC100192518 (uncharacterized LOC100192518)
- LOC100284752 (uncharacterized LOC100284752)
- LOC100286185 (PH domain containing protein)

MapMan bin: Multi-process regulation > Rop-GTPase regulatory system > RopGEF guanine nucleotide exchange factor activities
Identifier: 27.4.3
Parent bin: Multi-process regulation > Rop-GTPase regulatory system
Child terms with annotated genes: Multi-process regulation > Rop-GTPase regulatory system > RopGEF guanine nucleotide exchange factor activities > exchange factor (PRONE) (20); Multi-process regulation > Rop-GTPase regulatory system > RopGEF guanine nucleotide exchange factor activities > exchange factor (DHR2) (2); Multi-process regulation > Rop-GTPase regulatory system > RopGEF guanine nucleotide exchange factor activities > exchange factor (SWAP70) (3)
